L-cysteine biosynthesis in Candida maltosa Xu316

Class: Amino-acid biosynthesis. Proteins placed by automatic annotation (unreviewed entries).

Sub-pathway: L-cysteine from L-homocysteine and L-serine
Step 1 of 2: cystathionine beta-synthase (EC 4.2.1.22). Genes: G210_2912 (M3HHN6)
  L-homocysteine + L-serine = L,L-cystathionine + H2O [RHEA:10112]
